Organism: Homo sapiens
Evidence: text mining, prediction, high-throughput screens or automatic expansion of pathway diagrams; not curated as such by hand

Text-mined or predicted regulation:
Transcription factors without a cited paper, each regulates transcription of [this gene product]: CEBPA, CTCF, ESR1, GATA2, GATA3, MITF [PAZAR, DoRothEA confidence D]

Target: IFI44
Identifier: Q8TCB0
Protein name: Interferon-induced protein 44